MapMan bin: Carbohydrate metabolism > sucrose metabolism > translocation > sucrose transporter
Species: Schrenkiella parvula
Database: MapMan bin assignment (PLAZA 5.0)
Identifier: 3.1.3.1
Parent bin: Carbohydrate metabolism > sucrose metabolism > translocation

Genes assigned to this bin (1):
- Sp2g13940
